Prephenate biosynthesis in Cyphellophora europaea CBS 101466

Class: Metabolic intermediate biosynthesis. Proteins placed by automatic annotation (unreviewed entries).

Sub-pathway: prephenate from chorismate
Step 1 of 1: chorismate mutase (EC 5.4.99.5). Genes: HMPREF1541_10098 (W2S908)
  chorismate = prephenate [RHEA:13897]
